A KEGG organism pathway
Organism: Schistosoma mansoni (Eukaryotes > Animals > other Protostomes > Flatworms)
Derived from the reference map by orthology, which does not show that the pathway is active here.

Interactions and regulation (reference wiring, genes placed by orthology)
  Key: -> activation, -| inhibition, => induced expression, =| repressed expression, --- binding, -+- dissociation, ..> indirect effect, -/- lost interaction, ... state change.
  Smp_028500 [CASP3] -> Smp_125590 [XKR4_6_7]
  Smp_028500 [CASP3] -| Smp_104500 [DRS2]/Smp_163820 [ATP11]
  Smp_125590 [XKR4_6_7] --- Smp_043990.1 [BSG]
  Smp_125590 [XKR4_6_7] ... Phosphatidylserine
  Phosphatidylserine --- Smp_211020 [MFGE8]
  Smp_104500 [DRS2]/Smp_163820 [ATP11] --- Smp_014020.1 [TMEM30]/Smp_210250 [TMEM30]
  Smp_104500 [DRS2]/Smp_163820 [ATP11] ... Phosphatidylserine
  Smp_083770 [ANO7] ... Phosphatidylserine
  Smp_026510 [MAP2K1]/Smp_151670 [MAP2K1] phosphorylates Smp_142050 [ERK]/Smp_047900 [ERK]
  Smp_142050 [ERK]/Smp_047900 [ERK] => Smp_007260.1 [ATP2A]/Smp_136710.1 [ATP2A] (indirect effect)
  Smp_007260.1 [ATP2A]/Smp_136710.1 [ATP2A] -| Smp_011660.1 [CAMK2] (indirect effect)
  Smp_011660.1 [CAMK2] phosphorylates Smp_133020 [P38]
  Smp_133020 [P38] phosphorylates Smp_053560 [MAPKAPK2]
  Smp_000640 [CRK] -> Smp_029990 [DOCK1] (binding/association)
  Smp_029990 [DOCK1] -> Smp_062300.1 [RAC1]/Smp_130230 [RAC1]
  Smp_062300.1 [RAC1]/Smp_130230 [RAC1] -> Smp_056290 [ABCA1]
  Smp_040570.1 [RAB5C] --- Smp_169800 [VPS3] group (Smp_169800 [VPS3], Smp_171880 [VPS8], Smp_194370 [VPS11], Smp_123510 [VPS16], Smp_142210 [VPS18], Smp_069670 [VPS33A])
  Smp_136040 [DUSP2S]/Smp_038530 [DUSP2S] -| Smp_142050 [ERK]/Smp_047900 [ERK]
  NAD+ -> Smp_138640 [SIRT1]
  Smp_138640 [SIRT1] -> Smp_126030 [PBX1]
  Smp_210560 [PQLC2] ... L-Arginine
  Smp_194370 [VPS11] group (Smp_194370 [VPS11], Smp_123510 [VPS16], Smp_142210 [VPS18], Smp_069670 [VPS33A], Smp_212140 [VPS39], Smp_073110 [VPS41], Smp_073100 [VPS41]) --- Smp_067140 [RAB7A]

Genes
  Smp_028500: caspase-3 (C14 family) [K02187; EC 3.4.22.56]
  Smp_172010: caspase-7 (C14 family) [K04397; EC 3.4.22.60]
  Smp_133290: 85 kD calcium-independent phospholipase A2 (ipla2), putative [K16343; EC 3.1.1.4]
  Smp_056290: hypothetical protein [K05641]
  Smp_175340.1: ADAM17 peptidase (M12 family) [K06059; EC 3.4.24.86]
  Smp_197390: dihydroceramide desaturase [K06704; EC 3.4.24.81]
  Smp_123420: aryl hydrocarbon receptor nuclear translocator homolog (darnt), putative [K09097]
  Smp_142050: Extracellular signal-regulated kinase 1/2,putative [K04371; EC 2.7.11.24]
  Smp_047900: serine/threonine kinase [K04371; EC 2.7.11.24]
  Smp_097700: retinoic acid receptor RXR [K08524]
  Smp_211020: putative dock [K17253]
  Smp_026510: protein kinase [K04368; EC 2.7.12.2]
  Smp_151670: protein kinase [K04368; EC 2.7.12.2]
  Smp_007260.1: putative atpase [K05853; EC 7.2.2.10]
  Smp_136710.1: putative calcium-transporting atpase sarcoplasmic/endoplasmic reticulum type (calcium pump) [K05853; EC 7.2.2.10]
  Smp_011660.1: protein kinase [K04515; EC 2.7.11.17]
  Smp_133020: serine/threonine kinase [K04441; EC 2.7.11.24]
  Smp_053560: serine/threonine kinase [K04443; EC 2.7.11.1]
  Smp_136040: putative dual specificity protein phosphatase [K04459; EC 3.1.3.16, 3.1.3.48]
  Smp_038530: putative map kinase phosphatase [K04459; EC 3.1.3.16, 3.1.3.48]
  Smp_083770: putative anoctamin [K19501]
  Smp_043990.1: basigin related [K06535]
  Smp_125590: hypothetical protein [K26811]
  Smp_104500: phospholipid-transporting atpase [K14802; EC 7.6.2.1]
  Smp_163820: phospholipid-transporting atpase [K26934; EC 7.6.2.1]
  Smp_014020.1: cdc50-related [K26935]
  Smp_210250: cdc50-related [K26935]
  Smp_000640: adapter molecule crk, putative [K04438]
  Smp_029990: putative dedicator of cytokinesis protein 1 (DOCK1) [K13708]
  Smp_062300.1: putative rac gtpase [K04392]
  Smp_130230: rac gtpase, putative [K04392]
  Smp_030370: calreticulin autoantigen homolog precursor,putative [K08057]
  Smp_040570.1: putative rab5 [K07889]
  Smp_169800: putative tgf beta receptor associated protein-1 [K20177]
  Smp_171880: hypothetical protein [K20178]
  Smp_194370: putative vacuolar membrane protein pep11 [K20179]
  Smp_123510: putative vacuolar protein sorting vps16 [K20180]
  Smp_142210: vacuolar membrane protein related [K20181]
  Smp_069670: vacuolar protein sorting (vps33), putative [K20182]
  Smp_004910: rab-2,4,14, putative [K07881]
  Smp_212140: vam6/vps39 related [K20183]
  Smp_073110: putative vacuolar protein sorting vps41 [K20184]
  Smp_073100: putative vacuolar protein sorting vps41 [K20184]
  Smp_067140: putative rab9 and [K07897; EC 3.6.5.2]
  Smp_210560: Mername-AA168 protein (M67 family) [K23678]
  Smp_059980: putative arginase [K01476; EC 3.5.3.1]
  Smp_061870: ubiquinol--cytochrome C reductase [K00411; EC 7.1.1.8]
  Smp_138640: chromatin regulatory protein sir2, putative [K11411; EC 2.3.1.286]
  Smp_126030: putative pre-B-cell leukemia transcription factor 1, 2,3, 4 (pbx) [K09355]
  Smp_146180: sterol esterase [K01052; EC 3.1.1.13]
  Smp_011000: sterol esterase [K01052; EC 3.1.1.13]
  Smp_166500.1: phosphatidylcholine-sterol acyltransferase (lecithin-cholesterol acyltransferase)/ Phospholipase A [K06129; EC 3.1.1.5]
  Smp_166530.1: phosphatidylcholine-sterol acyltransferase (lecithin-cholesterol acyltransferase)/ Phospholipase A [K06129; EC 3.1.1.5]
  Smp_031190: phosphatidylcholine-sterol acyltransferase (lecithin-cholesterol acyltransferase)/ Phospholipase A [K06129; EC 3.1.1.5]
  Smp_031180: phosphatidylcholine-sterol acyltransferase (lecithin-cholesterol acyltransferase)/ Phospholipase A [K06129; EC 3.1.1.5]
  Smp_012440: putative glucose transport protein [K07299]
  Smp_046790: putative glucose transport protein [K07299]
  Smp_035390: putative protein tyrosine phosphatase n11 (shp2) [K07293; EC 3.1.3.48]

The pathway described above: Efferocytosis - Schistosoma mansoni
KEGG pathway smm04148
Class: Cellular Processes > Transport and catabolism
